IMP biosynthesis via salvage pathway in Bifidobacterium criceti

Class: Purine metabolism. Proteins placed by automatic annotation (unreviewed entries).

Sub-pathway: IMP from hypoxanthine
Step 1 of 1: hypoxanthine phosphoribosyltransferase (EC 2.4.2.8). Genes: B1526_0537 (A0A2A2EHA2)
  IMP + diphosphate = hypoxanthine + 5-phospho-alpha-D-ribose 1-diphosphate [RHEA:17973]
  GMP + diphosphate = guanine + 5-phospho-alpha-D-ribose 1-diphosphate [RHEA:25424]
